Organism: Mus musculus (translated from human by orthology)

Regulation collected from pathway and interaction resources:
1. Signalling regulators without a cited paper, each acts on [this gene product]: Trim24 [PhosphoPoint]
2. Binding partners, no direction known: Aplp1 [HPRD, SPIKE; PMID 16169070]; Chd3 [HPRD, SPIKE; PMID 16169070]; Eef1a1 [HPRD, SPIKE; PMID 16169070]; Igsf21 [HPRD, SPIKE; PMID 16169070]; Krtap10-10 [HuRI, IntAct; PMID 25416956, 32296183]; Krtap10-20 [HuRI, IntAct; PMID 25416956, 32296183]; Krtap10-21 [HuRI, IntAct; PMID 25416956, 32296183]; Krtap10-22 [HuRI, IntAct; PMID 25416956, 32296183]; Krtap10-23 [HuRI, IntAct; PMID 25416956, 32296183]; Krtap10-24 [HuRI, IntAct; PMID 25416956, 32296183]; Krtap10-25 [HuRI, IntAct; PMID 25416956, 32296183]; Krtap10-26 [HuRI, IntAct; PMID 25416956, 32296183]; Krtap10-27 [HuRI, IntAct; PMID 25416956, 32296183]; Krtap10-28 [HuRI, IntAct; PMID 25416956, 32296183]; Krtap10-29 [HuRI, IntAct; PMID 25416956, 32296183]; Krtap10-30 [HuRI, IntAct; PMID 25416956, 32296183]; Krtap10-31 [HuRI, IntAct; PMID 25416956, 32296183]; Krtap10-32 [HuRI, IntAct; PMID 25416956, 32296183]; Krtap10-33 [HuRI, IntAct; PMID 25416956, 32296183]; Krtap10-34 [HuRI, IntAct; PMID 25416956, 32296183]; Krtap10-4 [HuRI, IntAct; PMID 25416956, 32296183]; Krtap4-13 [HuRI, IntAct; PMID 25416956, 31515488, 32296183]; Krtap4-2 [HuRI, IntAct; PMID 25416956, 31515488, 32296183]; Krtap4-24 [HuRI, IntAct; PMID 25416956, 31515488, 32296183]; Krtap4-25 [HuRI, IntAct; PMID 25416956, 31515488, 32296183]; Krtap4-26 [HuRI, IntAct; PMID 25416956, 31515488, 32296183]; Krtap4-6 [HuRI, IntAct; PMID 25416956, 31515488, 32296183]; Krtap4-7 [HuRI, IntAct; PMID 25416956, 31515488, 32296183]; Krtap5-20 [HuRI, IntAct; PMID 25416956, 32296183]; Krtap5-21 [HuRI, IntAct; PMID 25416956, 32296183]
3. Binding partners, no direction known: Krtap5-24 [HuRI, IntAct; PMID 25416956, 32296183]; Krtap5-25 [HuRI, IntAct; PMID 25416956, 32296183]; Krtap5-4 [HuRI, IntAct; PMID 25416956, 32296183]; Krtap5-5 [HuRI, IntAct; PMID 25416956, 32296183]; Lrif1 [HPRD, SPIKE; PMID 16169070]; Nup62 [HuRI, IntAct; PMID 25416956, 32296183]; Ptn [HPRD, SPIKE; PMID 16169070, 16713569]; Tle1 [HPRD, SPIKE; PMID 16169070]; Vim [HPRD, SPIKE; PMID 16169070]

Target: Crct1
Identifier: Q6PAI5